One subsystem of EMBL GEMs Dactylosporangium aurantiacum NRRL B 8018, a genome-scale metabolic model of Dactylosporangium aurantiacum NRRL B 8018: 11 reactions and 19 genes.
The model file names no subsystems; reactions are grouped by the subsystem or pathway that their identifiers have in BiGG, VMH, KEGG or MetaCyc, so a group may be only a fragment of its pathway.

1. 2-dehydro-3-deoxy-phosphogluconate aldolase, EC 4.1.2.55
   2-Dehydro-3-deoxy-D-gluconate 6-phosphate => Glyceraldehyde 3-phosphate + Pyruvate  (cytosol)
   Genes: WP_033360699.1 or WP_033363403.1 or WP_052386116.1 or WP_052387397.1

2. Transaldolase, EC 2.2.1.2
   Glyceraldehyde 3-phosphate + Sedoheptulose 7-phosphate <=> D-Erythrose 4-phosphate + D-Fructose 6-phosphate  (cytosol)
   Genes: WP_033359749.1

3. Sedoheptulose 1,7-bisphosphate D-glyceraldehyde-3-phosphate-lyase, EC 4.1.2.13
   Sedoheptulose 1,7-bisphosphate <=> Dihydroxyacetone phosphate + D-Erythrose 4-phosphate  (cytosol)
   Genes: WP_033367188.1

4. Transketolase, EC 2.2.1.1
   D-Erythrose 4-phosphate + D-Xylulose 5-phosphate <=> D-Fructose 6-phosphate + Glyceraldehyde 3-phosphate  (cytosol)
   Genes: WP_033359808.1 or (WP_063745507.1 and WP_081970737.1)

5. Transketolase, EC 2.2.1.1
   Alpha-D-Ribose 5-phosphate + D-Xylulose 5-phosphate <=> Glyceraldehyde 3-phosphate + Sedoheptulose 7-phosphate  (cytosol)
   Genes: WP_033359808.1 or (WP_063745507.1 and WP_081970737.1)

6. Beta-D-Glucose-6-phosphate NADP+ 1-oxoreductase, EC 1.1.1.49
   NADP+ + Beta D glucose 6 phosphate => 6-phospho-D-glucono-1,5-lactone + H+ + NADPH  (cytosol)
   Genes: WP_052387850.1

7. Glucose 6-phosphate dehydrogenase, EC 1.1.1.49
   D-Glucose 6-phosphate + NADP+ <=> 6-phospho-D-glucono-1,5-lactone + H+ + NADPH  (cytosol)
   Genes: WP_033359805.1 or WP_052387850.1 or WP_052388560.1

8. 6-phosphogluconolactonase, EC 3.1.1.31
   6-phospho-D-glucono-1,5-lactone + H2O => 6-Phospho-D-gluconate + H+  (cytosol)
   Genes: WP_033359747.1 or WP_081971389.1

9. Phosphogluconate dehydrogenase, EC 1.1.1.44
   6-Phospho-D-gluconate + NADP+ => CO2 + NADPH + D-Ribulose 5-phosphate  (cytosol)
   Genes: WP_033359917.1 or WP_033363685.1

10. Ribulose 5-phosphate 3-epimerase, EC 5.1.3.1
   D-Ribulose 5-phosphate <=> D-Xylulose 5-phosphate  (cytosol)
   Genes: WP_081970212.1

11. Ribose-5-phosphate isomerase, EC 5.3.1.6
   Alpha-D-Ribose 5-phosphate <=> D-Ribulose 5-phosphate  (cytosol)
   Genes: WP_033361466.1 or WP_033365901.1

Subsystem: Pentose phosphate pathway